Organism: Hymenobacter nivis. Proteins placed by automatic annotation (unreviewed entries).

Sub-pathway: XMP from IMP
Step 1 of 1: IMP dehydrogenase (EC 1.1.1.205). Genes: guaB (DDQ68_12145, A0A2Z3GXK3), guaB (EAH73_05480, A0A502GZB9)
  IMP + NAD(+) + H2O = XMP + NADH + H(+) [RHEA:11708]

Pathway: XMP biosynthesis via de novo pathway (purine metabolism) in Hymenobacter nivis.
